Coenzyme metabolism > chlorophyll metabolism > chlorophyll catabolism
Spirodela polyrhiza, MapMan bin assignment (PLAZA 5.0)

Identifier: 7.13.2
Parent bin: Coenzyme metabolism > chlorophyll metabolism
Child terms with annotated genes: Coenzyme metabolism > chlorophyll metabolism > chlorophyll catabolism > chlorophyllase (CLH) (1); Coenzyme metabolism > chlorophyll metabolism > chlorophyll catabolism > chlorophyll dephytylase (CLD) (1); Coenzyme metabolism > chlorophyll metabolism > chlorophyll catabolism > 7-hydroxymethyl chlorophyll(ide) a reductase (HCAR) (1); Coenzyme metabolism > chlorophyll metabolism > chlorophyll catabolism > chlorophyll b reductase complex (2); Coenzyme metabolism > chlorophyll metabolism > chlorophyll catabolism > PAO-phyllobilin pathway (5)

Coenzyme metabolism > chlorophyll metabolism > chlorophyll catabolism > chlorophyllase (CLH) (1):
- Spipo2G0017400

Coenzyme metabolism > chlorophyll metabolism > chlorophyll catabolism > chlorophyll dephytylase (CLD) (1):
- Spipo17G0050100

Coenzyme metabolism > chlorophyll metabolism > chlorophyll catabolism > 7-hydroxymethyl chlorophyll(ide) a reductase (HCAR) (1):
Spipo16G0044200

Coenzyme metabolism > chlorophyll metabolism > chlorophyll catabolism > chlorophyll b reductase complex (2):
- Spipo2G0005400
- Spipo8G0043300

Coenzyme metabolism > chlorophyll metabolism > chlorophyll catabolism > PAO-phyllobilin pathway (5):
Spipo11G0018000, Spipo15G0020100, Spipo1G0020000, Spipo27G0016300, Spipo4G0099900
